EMBL GEMs Demequina globuliformis NBRC 106266: Glycolysis / Gluconeogenesis
Organism: Demequina globuliformis NBRC 106266
22 reactions and 24 genes.
The model file names no subsystems; reactions are grouped by the subsystem or pathway that their identifiers have in BiGG, VMH, KEGG or MetaCyc, so a group may be only a fragment of its pathway.

1. Alcohol dehydrogenase (ethanol, NADP), EC 1.1.1.1, 1.1.1.184, 1.1.1.2
   Ethanol + NADP+ <=> Acetaldehyde + H+ + NADPH  (cytosol)
   Genes: WP_062077342.1

2. Enolase, EC 4.2.1.11
   D-Glycerate 2-phosphate <=> H2O + Phosphoenolpyruvate  (cytosol)
   Genes: WP_062078003.1

3. Pyruvate kinase, EC 2.7.1.40
   ADP + H+ + Phosphoenolpyruvate => ATP + Pyruvate  (cytosol)
   Genes: WP_062078680.1

4. L-lactate dehydrogenase, EC 1.1.1.27
   L-Lactate + NAD+ <=> H+ + NADH + Pyruvate  (cytosol)
   Genes: WP_083966649.1

5. Glycine-cleavage complex, EC 1.8.1.4
   NAD+ + Dihydrolipolprotein => H+ + NADH + Lipoylprotein  (cytosol)

6. PEPCK re, EC 4.1.1.32
   GTP + Oxaloacetate => CO2 + GDP + Phosphoenolpyruvate  (cytosol)
   Genes: WP_062076745.1

7. Phosphoglycerate mutase, EC 5.4.2.12
   D-Glycerate 2-phosphate <=> 3-Phospho-D-glycerate  (cytosol)
   Genes: WP_062077859.1 or WP_062079101.1 or WP_062079282.1

8. Phosphoglycerate kinase, EC 2.7.2.3
   3-Phospho-D-glycerate + ATP <=> 3-Phospho-D-glyceroyl phosphate + ADP  (cytosol)
   Genes: WP_062078729.1

9. Glyceraldehyde-3-phosphate dehydrogenase, EC 1.2.1.59
   Glyceraldehyde 3-phosphate + NAD+ + Phosphate <=> 3-Phospho-D-glyceroyl phosphate + H+ + NADH  (cytosol)
   Genes: WP_062078727.1

10. Fructose-bisphosphate aldolase, EC 4.1.2.13
   D-Fructose 1,6-bisphosphate <=> Dihydroxyacetone phosphate + Glyceraldehyde 3-phosphate  (cytosol)
   Genes: WP_062077362.1

11. Triose-phosphate isomerase, EC 5.3.1.1
   Dihydroxyacetone phosphate <=> Glyceraldehyde 3-phosphate  (cytosol)
   Genes: WP_062078729.1 or WP_062078731.1

12. Fructose-bisphosphatase, EC 3.1.3.11
   D-Fructose 1,6-bisphosphate + H2O => D-Fructose 6-phosphate + Phosphate  (cytosol)
   Genes: WP_062078110.1

13. Phosphofructokinase, EC 2.7.1.11
   ATP + D-Fructose 6-phosphate => ADP + D-Fructose 1,6-bisphosphate + H+  (cytosol)
   Genes: WP_062079300.1

14. Glucose-6-phosphate isomerase, EC 5.3.1.9
   D-Glucose 6-phosphate <=> D-Fructose 6-phosphate  (cytosol)
   Genes: WP_062079264.1

15. Glucose-6-phosphate phosphatase, EC 3.1.3.9
   D-Glucose 6-phosphate + H2O => D-Glucose + Phosphate  (cytosol)
   Genes: WP_062077335.1

16. Hexokinase (D-glucose:ATP), EC 2.7.1.2
   ATP + D-Glucose => ADP + D-Glucose 6-phosphate + H+  (cytosol)
   Genes: WP_062079249.1 or WP_062079298.1 or WP_083966688.1

17. 1,4-alpha-glucan branching enzyme (glycogen -> bglycogen), EC 2.4.1.18
   Glycogen => Branching glycogen  (cytosol)
   Genes: WP_062079221.1

18. Glycogen phosphorylase, EC 2.4.1.1
   Branching glycogen + Phosphate => D-Glucose 1-phosphate  (cytosol)
   Genes: WP_062078439.1

19. Glucose-1-phosphate adenylyltransferase, EC 2.7.7.27
   ATP + D-Glucose 1-phosphate + H+ => ADPglucose + Diphosphate  (cytosol)
   Genes: WP_062078611.1

20. Glycogen synthase (ADPGlc), EC 2.4.1.21
   ADPglucose => ADP + Glycogen + H+  (cytosol)
   Genes: WP_062077020.1

21. Glycogen phosphorylase
   Glycogen + Phosphate => D-Glucose 1-phosphate  (cytosol)
   Genes: WP_062078439.1

22. Glycogen debranching enzyme (bglycogen -> glycogen), EC 2.4.1.18
   Branching glycogen => Glycogen  (cytosol)
   Genes: WP_062079213.1